One subsystem of phaeogem Pleurocladia lacustris, a genome-scale metabolic model of Pleurocladia lacustris: 3 reactions and 12 genes.

1. RXN-20514
   a 1-arachidonoyl-2-acyl-sn-glycerol 3-phosphate + H2O -> a 1-arachidonoyl-2-acyl-sn-glycerol + phosphate  (cytosol)
   Genes: (P_lacustris_contig461_10840_1) or (P_lacustris_contig26_7797_1 and P_lacustris_contig26_7796_1) or (P_lacustris_contig135_2468_1) or (P_lacustris_contig121_1568_1) or (P_lacustris_contig42_10279_1) or (P_lacustris_contig1722_4537_1)

2. diacylglycerol cholinephosphotransferase
   a 1-arachidonoyl-2-acyl-sn-glycerol + CDP-choline -> a 1-arachidonoyl-2-acyl-sn-glycero-3-phosphocholine + CMP + H+  (cytosol)
   Genes: (P_lacustris_contig1051_489_1) or (P_lacustris_contig168_4301_1) or (P_lacustris_contig165_4157_1) or (P_lacustris_contig394_9897_1) or (P_lacustris_contig1051_489_1 and P_lacustris_contig168_4301_1)

3. RXN-20553
   an N-(arachidonoyl)ethanolamine plasmalogen + H2O -> a 2-acyl-1-Z-alk-1-enyl-sn-glycerol 3-phosphoate + anandamide + H+  (cytosol)
   Genes: P_lacustris_contig1023_305_1

Subsystem: anandamide biosynthesis II